# Arginine and proline metabolism - Sphingomonas lindongxini LY29
KEGG pathway slid00330
Organism: Sphingomonas lindongxini LY29 (Prokaryotes > Bacteria > Alphaproteobacteria > Sphingomonadales)
Derived from the reference map by orthology, which does not show that the pathway is active here.
Only part of this genome's gene assignments is listed here.
Class: Metabolism > Amino acid metabolism

[Proline degradation, proline => glutamate (module M00970, complete in this genome)]
(1) L-Proline => (S)-1-Pyrroline-5-carboxylate. L-Proline + Quinone <=> (S)-1-Pyrroline-5-carboxylate + Hydroquinone (R01253, EC 1.5.5.2). Catalysed by RHH-type transcriptional regulator, proline utilization regulon repressor / proline dehydrogenase / delta 1-pyrroline-5-carboxylate dehydrogenase: putA (SH584_00975).
(2) (S)-1-Pyrroline-5-carboxylate <=> L-Glutamate 5-semialdehyde. L-Glutamate 5-semialdehyde <=> (S)-1-Pyrroline-5-carboxylate + H2O (R03314). Non-enzymatic.
(3) L-Glutamate 5-semialdehyde => L-Glutamate. L-Glutamate 5-semialdehyde + NADP+ + H2O <=> L-Glutamate + NADPH + H+ (R13148, EC 1.2.1.88). Catalysed by RHH-type transcriptional regulator, proline utilization regulon repressor / proline dehydrogenase / delta 1-pyrroline-5-carboxylate dehydrogenase: putA.

[Further reactions]
N-Carbamoylputrescine => Putrescine. N-Carbamoylputrescine + H2O <=> Putrescine + CO2 + Ammonia (R01152, EC 3.5.1.53). Catalysed by N-carbamoylputrescine amidase: aguB (SH584_12555).
L-Glutamate 5-semialdehyde => L-Glutamate. L-Glutamate 5-semialdehyde + NAD+ + H2O <=> L-Glutamate + NADH + H+ (R00245, EC 1.2.1.88). Catalysed by RHH-type transcriptional regulator, proline utilization regulon repressor / proline dehydrogenase / delta 1-pyrroline-5-carboxylate dehydrogenase: putA.
(S)-1-Pyrroline-5-carboxylate => L-Glutamate. (S)-1-Pyrroline-5-carboxylate + NAD+ + 2 H2O <=> L-Glutamate + NADH + H+ (R00707, EC 1.2.1.88). Catalysed by RHH-type transcriptional regulator, proline utilization regulon repressor / proline dehydrogenase / delta 1-pyrroline-5-carboxylate dehydrogenase: putA.
L-4-Hydroxyglutamate semialdehyde => L-erythro-4-Hydroxyglutamate. L-erythro-4-Hydroxyglutamate + NADH + H+ <=> L-4-Hydroxyglutamate semialdehyde + NAD+ + H2O (R05051, EC 1.2.1.88). Catalysed by RHH-type transcriptional regulator, proline utilization regulon repressor / proline dehydrogenase / delta 1-pyrroline-5-carboxylate dehydrogenase: putA.
L-1-Pyrroline-3-hydroxy-5-carboxylate => L-erythro-4-Hydroxyglutamate. L-1-Pyrroline-3-hydroxy-5-carboxylate + NAD+ + 2 H2O <=> L-erythro-4-Hydroxyglutamate + NADH + H+ (R04444, EC 1.2.1.88). Catalysed by RHH-type transcriptional regulator, proline utilization regulon repressor / proline dehydrogenase / delta 1-pyrroline-5-carboxylate dehydrogenase: putA.
L-1-Pyrroline-3-hydroxy-5-carboxylate => L-erythro-4-Hydroxyglutamate. L-1-Pyrroline-3-hydroxy-5-carboxylate + NADP+ + 2 H2O <=> L-erythro-4-Hydroxyglutamate + NADPH + H+ (R04445, EC 1.2.1.88). Catalysed by RHH-type transcriptional regulator, proline utilization regulon repressor / proline dehydrogenase / delta 1-pyrroline-5-carboxylate dehydrogenase: putA.

[Modules complete in this genome]
Proline degradation, proline => glutamate (M00970)
